Organism: Chlamydomonas reinhardtii
Source: MapMan bin assignment (PLAZA 5.0)

Class II (4):
- CHLRE_06g304750v5 (uncharacterized protein)
- CHLRE_09g386550v5 (uncharacterized protein)
- CHLRE_17g715350v5 (uncharacterized protein)
- CHLRE_06g307350v5 (uncharacterized protein)

MapMan bin: Vesicle trafficking > post-Golgi trafficking > coat protein recruiting > ARF-GTPase activation
Identifier: 22.3.2.3
Parent bin: Vesicle trafficking > post-Golgi trafficking > coat protein recruiting
Child terms with annotated genes: Vesicle trafficking > post-Golgi trafficking > coat protein recruiting > ARF-GTPase activation > class II ARF-GAP protein (4)
